# Glutathione metabolism - Corynebacterium hansenii
KEGG pathway chan00480
Organism: Corynebacterium hansenii (Prokaryotes > Bacteria > Actinomycetota > Corynebacterium)
Derived from the reference map by orthology, which does not show that the pathway is active here.
Class: Metabolism > Metabolism of other amino acids

Reactions
  L-Glutamate => gamma-L-Glutamyl-L-cysteine. ATP + L-Glutamate + L-Cysteine <=> ADP + Orthophosphate + gamma-L-Glutamyl-L-cysteine (R00894, EC 6.3.2.2). Catalysed by glutamate---cysteine ligase / carboxylate-amine ligase: ybdK (CHAN_12545).
  Glutathione => Glutathione disulfide. Hydrogen peroxide + 2 Glutathione <=> Glutathione disulfide + 2 H2O (R00274, EC 1.11.1.9). Catalysed by glutathione peroxidase: gpx1 (CHAN_11800).
  Cys-Gly => Glycine + L-Cysteine. Cys-Gly + H2O <=> L-Cysteine + Glycine (R00899, EC 3.4.11.1, 3.4.11.2). Catalysed by leucyl aminopeptidase: pepA (CHAN_08920); aminopeptidase N: pepN2 (CHAN_03580).
  R-S-Cysteinylglycine => S-Substituted L-cysteine + Glycine. R-S-Cysteinylglycine + H2O <=> S-Substituted L-cysteine + Glycine (R04951, EC 3.4.11.1, 3.4.11.2). Catalysed by leucyl aminopeptidase: pepA; aminopeptidase N: pepN2.
  NADP+ => NADPH. Isocitrate + NADP+ <=> 2-Oxoglutarate + CO2 + NADPH + H+ (R00267, EC 1.1.1.42). Catalysed by isocitrate dehydrogenase: icd (CHAN_02390).
  NADP+ => NADPH. 6-Phospho-D-gluconate + NADP+ <=> D-Ribulose 5-phosphate + CO2 + NADPH + H+ (R01528, EC 1.1.1.44). Catalysed by 6-phosphogluconate dehydrogenase: gndA (CHAN_07400).
  NADP+ => NADPH. beta-D-Glucose 6-phosphate + NADP+ <=> D-Glucono-1,5-lactone 6-phosphate + NADPH + H+ (R02736, EC 1.1.1.363, 1.1.1.49). Catalysed by glucose-6-phosphate 1-dehydrogenase: zwf (CHAN_06765).
  Putrescine => Spermidine. S-Adenosylmethioninamine + Putrescine <=> 5'-Methylthioadenosine + Spermidine (R01920, EC 2.5.1.16). Catalysed by spermidine synthase: speE (CHAN_12275).
  Cadaverine => Aminopropylcadaverine. S-Adenosylmethioninamine + Cadaverine <=> 5'-Methylthioadenosine + Aminopropylcadaverine (R08359, EC 2.5.1.16). Catalysed by spermidine synthase: speE.
